S-adenosyl-L-methionine biosynthesis in Trinickia dinghuensis

Class: Amino-acid biosynthesis. Proteins placed by automatic annotation (unreviewed entries).

Sub-pathway: S-adenosyl-L-methionine from L-methionine
Step 1 of 1: methionine adenosyltransferase (EC 2.5.1.6). Genes: metK (DWV00_06785, A0A3D8K5A5)
  L-methionine + ATP + H2O = S-adenosyl-L-methionine + phosphate + diphosphate [RHEA:21080]
